Organism: Rattus norvegicus (translated from human by orthology)

Regulation collected from pathway and interaction resources:
1. A0A0G2JSI8 regulates transcription of [this gene product] [HTRIdb; PMID 20610535]
2. Zfp263 regulates transcription of [this gene product] [ENCODE-proximal, PAZAR, ReMap, DoRothEA confidence B; PMID 19887448]
3. Binding partners, no direction known: A0A8I5ZQQ0 [HPRD, SPIKE; PMID 15231747, 16189514]; A0A8I6GAS1 [HPRD, SPIKE; PMID 16189514, 16713569]; A6HIY5 [HPRD, SPIKE; PMID 16189514, 16713569]; A6HJK0 [HPRD, SPIKE; PMID 11549288, 16713569]; A6JD10 [HPRD, SPIKE; PMID 16189514]; Chd8 [BioGRID, HPRD; PMID 11549288]; Ciao1 [HINT, HuRI, IntAct; PMID 33961781, 32296183]; ENSRNOG00000068861 [HPRD, SPIKE; PMID 16189514, 16713569]; Fbln5 [HPRD, SPIKE; PMID 11549288, 16713569]; Mid2 [HuRI, IntAct; PMID 25416956, 32296183]; Tdrd3 [HINT, IntAct; PMID 28176834, 33961781, 34329467]

Target: A6JSP3
Identifier: A6JSP3